Organism: Mannheimia haemolytica M42548, genome GCF_000376645.1 (Gammaproteobacteria); 11 of 18 orthologous groups of one pathway present.

- GlpA, Glycerol-3-phosphate dehydrogenase (COG0578; EC 1.1.5.3): MHH_RS16565 (WP_006251400.1, 531 aa)
- GpsA, Glycerol-3-phosphate dehydrogenase (COG0240; EC 1.1.1.94): MHH_RS14615 (WP_006250293.1, 336 aa)
- DAK1, Dihydroxyacetone kinase (COG2376; EC 2.7.1.29;EC 2.7.1.121): MHH_RS27180 (WP_006247984.1, 356 aa), MHH_RS27185 (WP_006247985.1, 208 aa)
- LldD, Isopentenyl-diphosphate delta-isomerase (COG1304; EC 5.3.3.2): MHH_RS15210 (WP_006248526.1, 381 aa)
- Dxr, 1-deoxy-D-xylulose 5-phosphate reductoisomerase (COG0743; EC 1.1.1.267): MHH_RS20930 (WP_006250196.1, 398 aa)
- IspA, Geranylgeranyl pyrophosphate synthase (COG0142; EC 2.5.1.10): MHH_RS14965 (WP_006253645.1, 332 aa), MHH_RS25155 (WP_006248961.1, 297 aa)
- IspD, 2-C-methyl-D-erythritol 4-phosphate cytidylyltransferase (COG1211; EC 2.7.7.60): MHH_RS21685 (WP_006248440.1, 227 aa)
- IspE, 4-diphosphocytidyl-2-C-methyl-D-erythritol 2-phosphate synthase (COG1947; EC 2.7.1.148): MHH_RS24480 (WP_015484305.1, 284 aa)
- IspF, 2-C-methyl-D-erythritol 2,4-cyclodiphosphate synthase (COG0245; EC 4.6.1.12): MHH_RS21690 (WP_006248441.1, 159 aa)
- IspG, 4-hydroxy-3-methylbut-2-enyl diphosphate synthase IspG/GcpE (COG0821; EC 1.17.7.1;EC 1.17.7.3): MHH_RS13910 (WP_006250404.1, 370 aa)
- IspH, 4-Hydroxy-3-methylbut-2-enyl diphosphate reductase IspH (COG0761; EC 1.17.7.4): MHH_RS17410 (WP_006249988.1, 314 aa)
Not found in this genome: GldA (COG0371), PksG (COG3425), HMG1 (COG1257), ERG12 (COG1577), ERG8 (COG3890), MVD1 (COG3407), Idi (COG1443)

Pathway or system: Isoprenoid biosynthesis.
